# Kaladp1246s0018 targets

Organism: Kalanchoe laxiflora
Source: PlantRegMap
Method: promoter scan with the factor's binding motif, no further support

Genes with the motif in their promoter (378):
Kaladp0001s0046, Kaladp0001s0075, Kaladp0001s0105, Kaladp0001s0108, Kaladp0001s0176, Kaladp0001s0205, Kaladp0001s0206, Kaladp0002s0016, Kaladp0003s0029, Kaladp0003s0073, Kaladp0004s0021, Kaladp0006s0025, Kaladp0008s0065, Kaladp0008s0102, Kaladp0008s0114, Kaladp0008s0169, Kaladp0008s0347, Kaladp0008s0424, Kaladp0008s0425, Kaladp0008s0542, Kaladp0008s0659, Kaladp0008s0707, Kaladp0008s0726, Kaladp0008s0732, Kaladp0008s0898,
Kaladp0009s0037, Kaladp0009s0040, Kaladp0010s0130, Kaladp0010s0214, Kaladp0011s0181, Kaladp0011s0253, Kaladp0011s0284, Kaladp0011s0340, Kaladp0011s0344, Kaladp0011s0345, Kaladp0011s0360, Kaladp0011s0485, Kaladp0011s0505, Kaladp0011s0577, Kaladp0011s0650, Kaladp0011s0903, Kaladp0011s1021, Kaladp0011s1064, Kaladp0011s1137, Kaladp0011s1169, Kaladp0011s1227, Kaladp0011s1286, Kaladp0012s0009, Kaladp0012s0026, Kaladp0012s0055,
Kaladp0012s0057, Kaladp0015s0039, Kaladp0015s0054, Kaladp0016s0010, Kaladp0016s0098, Kaladp0016s0099, Kaladp0016s0117, Kaladp0016s0196, Kaladp0016s0353, Kaladp0016s0369, Kaladp0016s0379, Kaladp0016s0396, Kaladp0018s0019, Kaladp0018s0064, Kaladp0018s0166, Kaladp0019s0004, Kaladp0019s0017, Kaladp0020s0025, Kaladp0020s0043, Kaladp0020s0065, Kaladp0021s0091, Kaladp0022s0011, Kaladp0022s0054, Kaladp0022s0081, Kaladp0022s0145,
Kaladp0022s0233, Kaladp0023s0009, Kaladp0024s0223, Kaladp0024s0344, Kaladp0024s0476, Kaladp0024s0548, Kaladp0024s0563, Kaladp0024s0683, Kaladp0024s0760, Kaladp0024s0790, Kaladp0024s0805, Kaladp0024s0928, Kaladp0024s0949, Kaladp0026s0114, Kaladp0027s0044, Kaladp0027s0045, Kaladp0027s0066, Kaladp0030s0022, Kaladp0030s0107, Kaladp0030s0120, Kaladp0031s0085, Kaladp0032s0058, Kaladp0032s0073, Kaladp0032s0081, Kaladp0032s0086,
Kaladp0032s0217, Kaladp0032s0230, Kaladp0033s0020, Kaladp0033s0048, Kaladp0033s0050, Kaladp0033s0051, Kaladp0033s0171, Kaladp0033s0283, Kaladp0034s0064, Kaladp0034s0120, Kaladp0034s0127, Kaladp0034s0140, Kaladp0034s0158, Kaladp0034s0177, Kaladp0034s0216, Kaladp0034s0240, Kaladp0035s0067, Kaladp0035s0070, Kaladp0036s0138, Kaladp0036s0221, Kaladp0036s0313, Kaladp0037s0027, Kaladp0037s0192, Kaladp0037s0350, Kaladp0037s0359,
Kaladp0037s0385, Kaladp0037s0427, Kaladp0038s0037, Kaladp0038s0127, Kaladp0038s0142, Kaladp0039s0167, Kaladp0039s0168, Kaladp0039s0179, Kaladp0039s0275, Kaladp0039s0288, Kaladp0039s0330, Kaladp0039s0352, Kaladp0039s0501, Kaladp0039s0502, Kaladp0039s0550, Kaladp0039s0576, Kaladp0039s0642, Kaladp0039s0675, Kaladp0040s0025, Kaladp0040s0040, Kaladp0040s0078, Kaladp0040s0155, Kaladp0040s0194, Kaladp0040s0215, Kaladp0040s0303,
Kaladp0040s0336, Kaladp0040s0627, Kaladp0040s0644, Kaladp0041s0007, Kaladp0042s0035, Kaladp0042s0247, Kaladp0043s0089, Kaladp0043s0187, Kaladp0044s0076, Kaladp0044s0088, Kaladp0045s0039, Kaladp0045s0279, Kaladp0046s0160, Kaladp0047s0051, Kaladp0047s0078, Kaladp0047s0125, Kaladp0047s0273, Kaladp0048s0032, Kaladp0048s0037, Kaladp0048s0081, Kaladp0048s0330, Kaladp0048s0336, Kaladp0048s0436, Kaladp0048s0466, Kaladp0048s0484,
Kaladp0048s0541, Kaladp0048s0566, Kaladp0048s0846, Kaladp0049s0004, Kaladp0049s0016, Kaladp0050s0081, Kaladp0050s0082, Kaladp0050s0193, Kaladp0051s0007, Kaladp0053s0062, Kaladp0053s0073, Kaladp0053s0080, Kaladp0053s0401, Kaladp0053s0422, Kaladp0053s0448, Kaladp0053s0521, Kaladp0053s0579, Kaladp0055s0045, Kaladp0055s0065, Kaladp0055s0071, Kaladp0055s0272, Kaladp0055s0358, Kaladp0055s0384, Kaladp0055s0389, Kaladp0055s0391,
Kaladp0055s0394, Kaladp0055s0399, Kaladp0055s0402, Kaladp0055s0430, Kaladp0055s0454, Kaladp0055s0457, Kaladp0055s0484, Kaladp0055s0501, Kaladp0055s0507, Kaladp0056s0018, Kaladp0056s0048, Kaladp0056s0057, Kaladp0056s0112, Kaladp0056s0117, Kaladp0058s0072, Kaladp0058s0289, Kaladp0058s0462, Kaladp0058s0482, Kaladp0058s0485, Kaladp0058s0579, Kaladp0059s0010, Kaladp0060s0047, Kaladp0060s0053, Kaladp0060s0101, Kaladp0060s0237,
Kaladp0060s0242, Kaladp0060s0296, Kaladp0060s0459, Kaladp0061s0058, Kaladp0061s0068, Kaladp0061s0157, Kaladp0062s0144, Kaladp0064s0026, Kaladp0064s0144, Kaladp0064s0149, Kaladp0066s0049, Kaladp0067s0027, Kaladp0067s0068, Kaladp0067s0096, Kaladp0068s0008, Kaladp0068s0096, Kaladp0068s0106, Kaladp0068s0125, Kaladp0068s0196, Kaladp0068s0282, Kaladp0068s0287, Kaladp0068s0311, Kaladp0068s0321, Kaladp0069s0040, Kaladp0070s0106,
Kaladp0070s0121, Kaladp0070s0145, Kaladp0071s0091, Kaladp0071s0143, Kaladp0071s0207, Kaladp0071s0218, Kaladp0071s0289, Kaladp0071s0384, Kaladp0072s0035, Kaladp0072s0070, Kaladp0073s0003, Kaladp0073s0012, Kaladp0073s0075, Kaladp0074s0074, Kaladp0076s0047, Kaladp0076s0059, Kaladp0076s0069, Kaladp0076s0250, Kaladp0076s0419, Kaladp0079s0031, Kaladp0080s0137, Kaladp0081s0115, Kaladp0081s0183, Kaladp0081s0186, Kaladp0081s0244,
Kaladp0081s0325, Kaladp0081s0328, Kaladp0081s0338, Kaladp0081s0359, Kaladp0082s0078, Kaladp0082s0132, Kaladp0082s0178, Kaladp0085s0074, Kaladp0085s0096, Kaladp0087s0033, Kaladp0088s0089, Kaladp0089s0028, Kaladp0090s0011, Kaladp0091s0126, Kaladp0092s0149, Kaladp0092s0156, Kaladp0093s0028, Kaladp0093s0120, Kaladp0094s0012, Kaladp0094s0136, Kaladp0095s0001, Kaladp0095s0065, Kaladp0095s0066, Kaladp0095s0119, Kaladp0095s0146,
Kaladp0095s0160, Kaladp0095s0246, Kaladp0095s0268, Kaladp0095s0302, Kaladp0095s0310, Kaladp0095s0387, Kaladp0095s0428, Kaladp0095s0450, Kaladp0095s0499, Kaladp0095s0609, Kaladp0095s0628, Kaladp0095s0825, Kaladp0095s0829, Kaladp0096s0115, Kaladp0098s0027, Kaladp0098s0057, Kaladp0098s0151, Kaladp0098s0154, Kaladp0099s0019, Kaladp0100s0024, Kaladp0100s0047, Kaladp0101s0088, Kaladp0101s0124, Kaladp0101s0209, Kaladp0101s0257,
Kaladp0102s0098, Kaladp0102s0100, Kaladp0103s0009, Kaladp0103s0011, Kaladp0149s0001, Kaladp0152s0005, Kaladp0224s0001, Kaladp0233s0009, Kaladp0262s0002, Kaladp0337s0012, Kaladp0427s0021, Kaladp0433s0003, Kaladp0442s0044, Kaladp0496s0006, Kaladp0515s0010, Kaladp0515s0122, Kaladp0515s0142, Kaladp0515s0202, Kaladp0515s0203, Kaladp0550s0048, Kaladp0550s0063, Kaladp0561s0009, Kaladp0607s0057, Kaladp0630s0007, Kaladp0630s0010,
Kaladp0662s0004, Kaladp0666s0011, Kaladp0666s0034, Kaladp0666s0040, Kaladp0671s0028, Kaladp0674s0057, Kaladp0674s0195, Kaladp0748s0010, Kaladp0760s0002, Kaladp0791s0004, Kaladp0824s0001, Kaladp0865s0004, Kaladp0868s0031, Kaladp0871s0002, Kaladp0872s0024, Kaladp0878s0007, Kaladp0956s0003, Kaladp1047s0002, Kaladp1199s0001, Kaladp1218s0006, Kaladp1221s0009, Kaladp1221s0030, Kaladp1222s0041, Kaladp1260s0008, Kaladp1295s0001,
Kaladp1310s0001, Kaladp1324s0018, Kaladp1324s0019
